Organism: Vanilla planifolia
Source: MapMan bin assignment (PLAZA 5.0)

Genes assigned to this bin (5):
HPP92_007714, HPP92_008276, HPP92_020622, HPP92_023758, HPP92_023761

MapMan bin: Amino acid metabolism > degradation > branched-chain amino acid > branched-chain aminotransferase (BCAT)
Identifier: 4.2.7.1
Parent bin: Amino acid metabolism > degradation > branched-chain amino acid
